Glutamatergic synapse - Muntiacus reevesi (Reeves' muntjac)
KEGG pathway mree04724
Organism: Muntiacus reevesi (Reeves' muntjac) (Eukaryotes > Animals > Mammals > Artiodactyla)
Derived from the reference map by orthology, which does not show that the pathway is active here.
Class: Organismal Systems > Nervous system

Interactions and regulation (reference wiring, genes placed by orthology)
- Key: -> activation, -| inhibition, => induced expression, =| repressed expression, --- binding, -+- dissociation, ..> indirect effect, -/- lost interaction, ... state change.
- GRM7 -> GNAI3 group (GNAI3, GNAI2, GNAI1, GNAO1, GNB1, GNB2, GNB3, GNB4, GNB5, GNG2, GNG3, GNG4, GNG5, GNG7, GNG8, GNG10, GNG11, GNG12, GNG14, GNG13, GNGT1, GNGT2)
- GNAI3 group -> KCNJ3
- GNAI3 group -| ADCY1 group (ADCY1, ADCY2, ADCY3, ADCY4, ADCY5, ADCY6, ADCY7, ADCY8, ADCY9); CACNA1A
- ADCY1 group -> 3',5'-Cyclic AMP
- 3',5'-Cyclic AMP -> PRKACB/PRKACA
- KCNJ3 -| CACNA1A
- LZTS3 --- SHANK1/SHANK2/SHANK3
- SHANK1/SHANK2/SHANK3 --- HOMER2/HOMER3/HOMER1
- HOMER2/HOMER3/HOMER1 --- HOMER2/HOMER3/HOMER1
- HOMER2/HOMER3/HOMER1 --- GRM1/GRM5
- GRM1/GRM5 -> GRIN1 group (GRIN1, GRIN2A, GRIN2B, GRIN2C, GRIN2D, GRIN3A, GRIN3B); TRPC1; 136148660 [GNAQ]; GNAS/136159457 [GNAS]
- GRM1/GRM5 --- HOMER2/HOMER3/HOMER1
- GRM1/GRM5 --- NCDN
- GRIN1 group --- DLG4
- DLG4 --- DLGAP1
- DLGAP1 --- SHANK1/SHANK2/SHANK3
- GNAS/136159457 [GNAS] -> ADCY1 group
- ADCY1 group -> L-Glutamine
- L-Glutamine -> PRKACB/PRKACA
- 136148660 [GNAQ] -> PLCB1 group (PLCB1, PLCB4, PLCB3, PLCB2)
- PLCB1 group -> D-myo-Inositol 1,4,5-trisphosphate; Diacylglycerol
- Diacylglycerol -> PRKCA/PRKCB/PRKCG
- PRKCA/PRKCB/PRKCG -> PLA2G4A group (PLA2G4A, PLA2G4F, PLA2G4B, PLA2G4D, PLA2G4E); PLD2/PLD1; MAPK1/MAPK3
- D-myo-Inositol 1,4,5-trisphosphate -> ITPR1/ITPR2/ITPR3
- HOMER2/HOMER3/HOMER1 --- ITPR1/ITPR2/ITPR3
- PPP3CA group (PPP3CA, PPP3CB, PPP3CC, PPP3R1, PPP3R2) -> GRM1/GRM5
- L-Glutamate -> GRM5; GRM3; GRM4/GRM8; GRM2/GRM3; GRIK1 group (GRIK1, GRIK2, GRIK3, GRIK4, GRIK5); GRIA1 group (GRIA1, GRIA2, GRIA3, GRIA4); GRIN1 group; GRM1/GRM5; GRM4/GRM6; GRM7/GRM8
- GRM2/GRM3 -> GNAI3 group; GRK3/GRK2
- GRM4/GRM8 -> GNAI3 group
- GRM2/GRM3 -> GNAI2 group (GNAI3, GNAI2, GNAI1, GNAO1)
- GNAI2 group -| ADCY1 group
- GRM7/GRM8 -> GNAI2 group
- GRM4/GRM6 -> GNAI2 group
- Calcium cation -> PRKCA/PRKCB/PRKCG

Genes
- GRK3 (136145723): (RefSeq) G protein-coupled receptor kinase 3 isoform X1 [K00910; EC 2.7.11.15]
- GRK2 (136169787): (RefSeq) beta-adrenergic receptor kinase 1 [K00910; EC 2.7.11.15]
- PLD2 (136149279): phospholipase D1/2 [K01115; EC 3.1.4.4]
- PLD1 (136173751): phospholipase D1/2 [K01115; EC 3.1.4.4]
- GLS (136165052): glutaminase [K01425; EC 3.5.1.2]
- GLS2 (136167324): glutaminase [K01425; EC 3.5.1.2]
- GLUL (136168548): (RefSeq) glutamine synthetase [K01915; EC 6.3.1.2]
- PRKCA (136150080): classical protein kinase C alpha type [K02677; EC 2.7.11.13]
- CACNA1A (136155664): voltage-dependent calcium channel P/Q type alpha-1A [K04344]
- PRKACB (136149744): protein kinase A [K04345; EC 2.7.11.11]
- PRKACA (136155647): protein kinase A [K04345; EC 2.7.11.11]
- GNG12 (136150389): (RefSeq) guanine nucleotide-binding protein G(I)/G(S)/G(O) subunit gamma-12 [K04347]
- GNG14 (136155693): (RefSeq) putative guanine nucleotide-binding protein G(I)/G(S)/G(O) subunit gamma-14 isoform X1 [K04347]
- PPP3CA (136147782): serine/threonine-protein phosphatase 2B catalytic subunit [K04348; EC 3.1.3.16]
- PPP3CB (136159867): serine/threonine-protein phosphatase 2B catalytic subunit [K04348; EC 3.1.3.16]
- PPP3CC (136176916): serine/threonine-protein phosphatase 2B catalytic subunit [K04348; EC 3.1.3.16]
- MAPK1 (136145840): (RefSeq) mitogen-activated protein kinase 1 isoform X1 [K04371; EC 2.7.11.24]
- MAPK3 (136160648): (RefSeq) mitogen-activated protein kinase 3 [K04371; EC 2.7.11.24]
- GNAO1 (136160996): (RefSeq) guanine nucleotide-binding protein G(o) subunit alpha isoform X1 [K04534]
- GNB1 (136168455): (RefSeq) guanine nucleotide-binding protein G(I)/G(S)/G(T) subunit beta-1 [K04536]
- GNB2 (136160803): (RefSeq) guanine nucleotide-binding protein G(I)/G(S)/G(T) subunit beta-2 [K04537]
- GNB4 (136173274): (RefSeq) guanine nucleotide-binding protein subunit beta-4 [K04538]
- GNB5 (136171633): (RefSeq) guanine nucleotide-binding protein subunit beta-5 isoform X1 [K04539]
- GNG3 (136169641): guanine nucleotide-binding protein G(I)/G(S)/G(O) subunit gamma-3 [K04540]
- GNG4 (136159735): guanine nucleotide-binding protein G(I)/G(S)/G(O) subunit gamma-4 [K04541]
- GNG5 (136149684): (RefSeq) guanine nucleotide-binding protein G(I)/G(S)/G(O) subunit gamma-5 [K04542]
- GNG7 (136155895): (RefSeq) guanine nucleotide-binding protein G(I)/G(S)/G(O) subunit gamma-7 [K04543]
- GNG8 (136158834): guanine nucleotide-binding protein G(I)/G(S)/G(O) subunit gamma-8 [K04544]
- GNG10 (136176285): guanine nucleotide-binding protein G(I)/G(S)/G(O) subunit gamma-10 [K04545]
- GNG11 (136171054): guanine nucleotide-binding protein G(I)/G(S)/G(O) subunit gamma-11 [K04546]
- GNG13 (136158427): guanine nucleotide-binding protein G(I)/G(S)/G(O) subunit gamma-13 [K04547]
- GNGT1 (136170807): guanine nucleotide-binding protein G(T) subunit gamma-T1 [K04548]
- GNGT2 (136149421): guanine nucleotide-binding protein G(I)/G(S)/G(O) subunit gamma-T2 [K04549]
- GRM1 (136163320): metabotropic glutamate receptor 1 [K04603]
- GRM5 (136168834): metabotropic glutamate receptor 5 [K04604]
- GRM2 (136167811): metabotropic glutamate receptor 2 [K04605]
- GRM3 (136170965): metabotropic glutamate receptor 3 [K04606]
- GRM4 (136151441): metabotropic glutamate receptor 4 [K04607]
- GRM6 (136153389): metabotropic glutamate receptor 6 [K04608]
- GRM7 (136167762): metabotropic glutamate receptor 7 [K04609]
- GRM8 (136170698): metabotropic glutamate receptor 8 [K04610]
- GNAI3 (136147969): (RefSeq) guanine nucleotide-binding protein G(i) subunit alpha-3 [K04630]
- GNAI2 (136166807): (RefSeq) guanine nucleotide-binding protein G(i) subunit alpha-2 [K04630]
- GNAI1 (136171075): (RefSeq) guanine nucleotide-binding protein G(i) subunit alpha-1 [K04630]
- GNAS (136159455): (RefSeq) guanine nucleotide-binding protein G(s) subunit alpha isoforms XLas isoform X1 [K04632]
- 136159457: neuroendocrine secretory protein 55 [K04632]
- 136148660: guanine nucleotide-binding protein G(q) subunit alpha [K04634]
- CACNA1C (136173493): voltage-dependent calcium channel L type alpha-1C [K04850]
- CACNA1D (136166740): voltage-dependent calcium channel L type alpha-1D [K04851]
- ITPR1 (136166665): inositol 1,4,5-triphosphate receptor type 1 [K04958]
- ITPR2 (136171442): inositol 1,4,5-triphosphate receptor type 2 [K04959]
- ITPR3 (136151886): inositol 1,4,5-triphosphate receptor type 3 [K04960]
- TRPC1 (136173783): transient receptor potential cation channel subfamily C member 1 [K04964]
- KCNJ3 (136163435): potassium inwardly-rectifying channel subfamily J member 3 [K04997]
- GRIA1 (136156304): glutamate receptor 1 [K05197]
- GRIA2 (136145608): glutamate receptor 2 [K05198]
- GRIA3 (136153341): glutamate receptor 3 [K05199]
- GRIA4 (136174161): glutamate receptor 4 [K05200]
- GRIK1 (136152282): glutamate receptor, ionotropic kainate 1 [K05201]
- GRIK2 (136150650): glutamate receptor, ionotropic kainate 2 [K05202]
- GRIK3 (136164759): glutamate receptor, ionotropic kainate 3 [K05203]
- GRIK4 (136174202): glutamate receptor, ionotropic kainate 4 [K05204]
- GRIK5 (136161375): glutamate receptor, ionotropic kainate 5 [K05205]
- GRIN1 (136162617): glutamate receptor ionotropic, NMDA 1 [K05208]
- GRIN2A (136158471): glutamate receptor ionotropic, NMDA 2A [K05209]
- GRIN2B (136159674): glutamate receptor ionotropic, NMDA 2B [K05210]
- GRIN2C (136149385): glutamate receptor ionotropic, NMDA 2C [K05211]
- GRIN2D (136158856): glutamate receptor ionotropic, NMDA 2D [K05212]
- GRIN3A (136176812): glutamate receptor ionotropic, NMDA 3A [K05213]
- GRIN3B (136156063): glutamate receptor ionotropic, NMDA 3B [K05214]
- SLC1A1 (136148316): excitatory amino acid transporter 3 [K05612]
- SLC1A2 (136174123): solute carrier family 1 (glial high affinity glutamate transporter), member 2 [K05613]
- SLC1A3 (136146571): (RefSeq) excitatory amino acid transporter 1 isoform X1 [K05614]
- SLC1A6 (136165749): solute carrier family 1 (high affinity glutamate/aspartate transporter), member 6 [K05617]
- SLC1A7 (136151591): solute carrier family 1 (glutamate transporter), member 7 [K05618]
- PLCB1 (136159066): phosphatidylinositol phospholipase C, beta [K05858; EC 3.1.4.11]
- PLCB4 (136159067): phosphatidylinositol phospholipase C, beta [K05858; EC 3.1.4.11]
- PLCB3 (136169686): phosphatidylinositol phospholipase C, beta [K05858; EC 3.1.4.11]
- PLCB2 (136171707): phosphatidylinositol phospholipase C, beta [K05858; EC 3.1.4.11]
- PPP3R1 (136164275): serine/threonine-protein phosphatase 2B regulatory subunit [K06268]
- PPP3R2 (136176296): serine/threonine-protein phosphatase 2B regulatory subunit [K06268]
- GNB3 (136160084): (RefSeq) guanine nucleotide-binding protein G(I)/G(S)/G(T) subunit beta-3 [K07825]
- GNG2 (136171916): (RefSeq) guanine nucleotide-binding protein G(I)/G(S)/G(O) subunit gamma-2 [K07826]
- ADCY1 (136170758): adenylate cyclase 1 [K08041; EC 4.6.1.1]
- ADCY2 (136146346): adenylate cyclase 2 [K08042; EC 4.6.1.1]
- ADCY3 (136163880): adenylate cyclase 3 [K08043; EC 4.6.1.1]
- ADCY4 (136171924): adenylate cyclase 4 [K08044; EC 4.6.1.1]
- ADCY5 (136173235): adenylate cyclase 5 [K08045; EC 4.6.1.1]
- ADCY6 (136167174): adenylate cyclase 6 [K08046; EC 4.6.1.1]
- ADCY7 (136160968): adenylate cyclase 7 [K08047; EC 4.6.1.1]
- ADCY8 (136144946): adenylate cyclase 8 [K08048; EC 4.6.1.1]
- ADCY9 (136160490): adenylate cyclase 9 [K08049; EC 4.6.1.1]
- DLG4 (136150047): discs large protein 4 [K11828]
- SLC17A7 (136158880): MFS transporter, ACS family, solute carrier family 17 (sodium-dependent inorganic phosphate cotransporter), member 6/7/8 [K12302]
- SLC17A8 (136159138): MFS transporter, ACS family, solute carrier family 17 (sodium-dependent inorganic phosphate cotransporter), member 6/7/8 [K12302]
- SLC17A6 (136168938): MFS transporter, ACS family, solute carrier family 17 (sodium-dependent inorganic phosphate cotransporter), member 6/7/8 [K12302]
- SLC38A2 (136167190): solute carrier family 38 (sodium-coupled neutral amino acid transporter), member 2 [K14207]
- SLC38A1 (136167191): solute carrier family 38 (sodium-coupled neutral amino acid transporter), member 1 [K14990]
- DLGAP1 (136166389): discs, large-associated protein 1 [K15008]
- SHANK1 (136161564): SH3 and multiple ankyrin repeat domains protein [K15009]
- SHANK2 (136169837): SH3 and multiple ankyrin repeat domains protein [K15009]
- SHANK3 (136175817): SH3 and multiple ankyrin repeat domains protein [K15009]
- HOMER2 (136146925): homer [K15010]
- HOMER3 (136155544): homer [K15010]
- HOMER1 (136171622): homer [K15010]
- PLA2G4A (136169449): cytosolic phospholipase A2 [K16342; EC 3.1.1.4]
- PLA2G4F (136171591): cytosolic phospholipase A2 [K16342; EC 3.1.1.4]
- PLA2G4B (136171701): cytosolic phospholipase A2 [K16342; EC 3.1.1.4]
- PLA2G4D (136172223): cytosolic phospholipase A2 [K16342; EC 3.1.1.4]
- PLA2G4E (136172613): cytosolic phospholipase A2 [K16342; EC 3.1.1.4]
- PRKCB (136157384): classical protein kinase C beta type [K19662; EC 2.7.11.13]
- PRKCG (136158932): classical protein kinase C gamma type [K19663; EC 2.7.11.13]
- LZTS3 (136159381): leucine zipper putative tumor suppressor 3 [K26472]
- NCDN (136154336): neurochondrin [K27819]
